Organism: Zea mays
Source: MapMan bin assignment (PLAZA 5.0)

Genes assigned to this bin (2):
- LOC100279565 (Pyruvate phosphate dikinase regulatory protein 2)
- LOC732785 (PDK regulatory protein1)

MapMan bin: Carbohydrate metabolism > gluconeogenesis > pyruvate orthophosphate dikinase activity > regulatory pyruvate orthophosphate dikinase kinase
Identifier: 3.10.2.2
Parent bin: Carbohydrate metabolism > gluconeogenesis > pyruvate orthophosphate dikinase activity
